MapMan bin: RNA biosynthesis > RNA polymerase II-dependent transcription > transcription co-activation > MEDIATOR complex > tail module > component MED2/MED29/MED32
Species: Cenchrus purpureus
Database: MapMan bin assignment (PLAZA 5.0)
Identifier: 15.3.4.4.3.1
Parent bin: RNA biosynthesis > RNA polymerase II-dependent transcription > transcription co-activation > MEDIATOR complex > tail module

Genes assigned to this bin (4):
GWHGAORA004829 GWHGAORA023373 GWHGAORA036295 GWHGAORA039741
